Tyrosine, Tryptophan, and Phenylalanine Metabolism in Serinicoccus marinus DSM 15273
Subsystem of EMBL GEMs Serinicoccus marinus DSM 15273, a genome-scale metabolic model of Serinicoccus marinus DSM 15273. It holds 19 reactions and 19 genes.
The model file names no subsystems; reactions are grouped by the subsystem or pathway that their identifiers have in BiGG, VMH, KEGG or MetaCyc, so a group may be only a fragment of its pathway.

1. 3-deoxy-D-arabino-heptulosonate 7-phosphate synthetase (DDPA), EC 2.5.1.54
   D-Erythrose 4-phosphate + H2O + Phosphoenolpyruvate => 2-Dehydro-3-deoxy-D-arabino-heptonate 7-phosphate + Phosphate  (cytosol)
   Genes: WP_022924761.1

2. 3-dehydroquinate synthase (DHQS), EC 4.2.3.4
   2-Dehydro-3-deoxy-D-arabino-heptonate 7-phosphate => 3-Dehydroquinate + Phosphate  (cytosol)
   Genes: WP_028130846.1

3. 3-dehydroquinate dehydratase, irreversible (DHQTi), EC 4.2.1.10
   3-Dehydroquinate => 3-Dehydroshikimate + H2O  (cytosol)
   Genes: WP_022924739.1

4. Shikimate dehydrogenase (SHK3Dr), EC 1.1.1.282
   3-Dehydroshikimate + H+ + NADPH <=> NADP+ + Shikimate  (cytosol)
   Genes: WP_033418588.1

5. Shikimate kinase (SHKK), EC 2.7.1.71
   ATP + Shikimate => ADP + H+ + Shikimate 5-phosphate  (cytosol)
   Genes: WP_022924112.1

6. 3-phosphoshikimate 1-carboxyvinyltransferase (PSCVT), EC 2.5.1.19
   Phosphoenolpyruvate + Shikimate 5-phosphate <=> 5-O-(1-Carboxyvinyl)-3-phosphoshikimate + Phosphate  (cytosol)
   Genes: WP_022925030.1

7. Chorismate synthase (CHORS), EC 4.2.3.5
   5-O-(1-Carboxyvinyl)-3-phosphoshikimate => Chorismate + Phosphate  (cytosol)
   Genes: WP_022924113.1

8. Anthranilate synthase (ANS), EC 4.1.3.27
   Chorismate + L-Glutamine => Anthranilate + L-Glutamate + H+ + Pyruvate  (cytosol)
   Genes: WP_022923358.1

9. Anthranilate phosphoribosyltransferase (ANPRT), EC 2.4.2.18
   Anthranilate + 5-Phospho-alpha-D-ribose 1-diphosphate => Diphosphate + N-(5-Phospho-D-ribosyl)anthranilate  (cytosol)
   Genes: WP_084485135.1

10. Phosphoribosylanthranilate isomerase (irreversible) (PRAIi), EC 5.3.1.24
   N-(5-Phospho-D-ribosyl)anthranilate => 1-(2-Carboxyphenylamino)-1-deoxy-D-ribulose 5-phosphate  (cytosol)
   Genes: WP_084485216.1

11. Indole-3-glycerol-phosphate synthase (IGPS), EC 4.1.1.48
   1-(2-Carboxyphenylamino)-1-deoxy-D-ribulose 5-phosphate + H+ => C'-(3-Indolyl)-glycerol 3-phosphate + CO2 + H2O  (cytosol)
   Genes: WP_028130839.1

12. Tryptophan synthase (indoleglycerol phosphate) (TRPS1), EC 4.2.1.20
   C'-(3-Indolyl)-glycerol 3-phosphate + L-Serine => Glyceraldehyde 3-phosphate + H2O + L-Tryptophan  (cytosol)
   Genes: WP_022924077.1 and WP_022924078.1

13. Tryptophan synthase (indoleglycerol phosphate) (TRPS3), EC 4.2.1.20
   C'-(3-Indolyl)-glycerol 3-phosphate => Glyceraldehyde 3-phosphate + Indole  (cytosol)
   Genes: WP_022924077.1 and WP_022924078.1

14. Tryptophan synthase (indole) (TRPS2), EC 4.2.1.20
   Indole + L-Serine => H2O + L-Tryptophan  (cytosol)
   Genes: WP_022924077.1 and WP_022924078.1

15. Phenylalanine transaminase (PHETA1), EC 2.6.1.9
   2-Oxoglutarate + L-Phenylalanine <=> L-Glutamate + Phenylpyruvate  (cytosol)
   Genes: WP_022923911.1 or WP_022925725.1 or WP_022926007.1 or WP_028131069.1

16. Tyrosine transaminase (TYRTA), EC 2.6.1.1, 2.6.1.5, 2.6.1.57
   2-Oxoglutarate + L-Tyrosine <=> 3-(4-Hydroxyphenyl)pyruvate + L-Glutamate  (cytosol)
   Genes: WP_022925725.1 or WP_022926007.1 or WP_028131069.1

17. Chorismate mutase (CHORM), EC 5.4.99.5
   Chorismate => Prephenate  (cytosol)
   Genes: WP_022924304.1

18. Prephenate dehydrogenase (PPND), EC 1.3.1.12
   NAD+ + Prephenate => 3-(4-Hydroxyphenyl)pyruvate + CO2 + NADH  (cytosol)
   Genes: WP_022924304.1

19. Prephenate dehydratase (PPNDH), EC 4.2.1.91
   H+ + Prephenate => CO2 + H2O + Phenylpyruvate  (cytosol)
   Genes: WP_022924419.1

Genes: WP_084485135.1, WP_022923358.1, WP_022924304.1, WP_022924113.1, WP_022924761.1, WP_028130846.1, WP_022924739.1, WP_028130839.1, WP_022923911.1, WP_022925725.1, WP_022926007.1, WP_028131069.1, WP_022924419.1, WP_084485216.1, WP_022925030.1, WP_033418588.1, WP_022924112.1, WP_022924077.1, WP_022924078.1